Organism: Deinococcus arcticus. Proteins placed by automatic annotation (unreviewed entries).

Member: phosphatidylglycerol--prolipoprotein diacylglyceryl transferase (EC 2.5.1.145). Genes: lgt (C8263_17620, A0A2T3W402), lgt (C8263_16365, A0A2T3W484)
  L-cysteinyl-[prolipoprotein] + a 1,2-diacyl-sn-glycero-3-phospho-(1'-sn-glycerol) = an S-1,2-diacyl-sn-glyceryl-L-cysteinyl-[prolipoprotein] + sn-glycerol 1-phosphate + H(+) [RHEA:56712]

Pathway: lipoprotein biosynthesis (diacylglyceryl transfer) (protein modification) in Deinococcus arcticus.
